Pathway: One carbon pool by folate - Stackebrandtia nassauensis
KEGG pathway sna00670
Organism: Stackebrandtia nassauensis (Prokaryotes > Bacteria > Actinomycetota > Stackebrandtia)
The steps and any description are KEGG's general ones. This genome's genes are matched to them by orthology.
Class: Metabolism > Metabolism of cofactors and vitamins

## C1-unit interconversion, prokaryotes (module M00140, complete in this genome)
1. Tetrahydrofolate <=> 5,10-Methylenetetrahydrofolate. 5,10-Methylenetetrahydrofolate + Glycine + H2O <=> Tetrahydrofolate + L-Serine (R00945, EC 2.1.2.1). Catalysed by glycine hydroxymethyltransferase: Snas_0231.
2. 5,10-Methylenetetrahydrofolate <=> 5,10-Methenyltetrahydrofolate. 5,10-Methylenetetrahydrofolate + NADP+ <=> 5,10-Methenyltetrahydrofolate + NADPH (R01220, EC 1.5.1.5). Catalysed by methylenetetrahydrofolate dehydrogenase (NADP+) / methenyltetrahydrofolate cyclohydrolase: Snas_5040.
3. 5,10-Methenyltetrahydrofolate <=> 10-Formyltetrahydrofolate. 5,10-Methenyltetrahydrofolate + H2O <=> 10-Formyltetrahydrofolate + H+ (R01655, EC 3.5.4.9). Catalysed by methylenetetrahydrofolate dehydrogenase (NADP+) / methenyltetrahydrofolate cyclohydrolase: Snas_5040; methenyltetrahydrofolate cyclohydrolase: Snas_5039.
4. 10-Formyltetrahydrofolate <=> Tetrahydrofolate. Tetrahydrofolate + Formate + ATP <=> ADP + Orthophosphate + 10-Formyltetrahydrofolate (R00943, EC 6.3.4.3). Catalysed by formate--tetrahydrofolate ligase: Snas_1820.

## Further reactions
- 5-Methyltetrahydrofolate <=> Tetrahydrofolate. 5-Methyltetrahydrofolate + L-Homocysteine <=> Tetrahydrofolate + L-Methionine (R00946, EC 2.1.1.13). Catalysed by 5-methyltetrahydrofolate--homocysteine methyltransferase: Snas_4499.
- Tetrahydrofolate <=> 5,10-Methylenetetrahydrofolate. [Protein]-S8-aminomethyldihydrolipoyllysine + Tetrahydrofolate <=> Dihydrolipoylprotein + 5,10-Methylenetetrahydrofolate + Ammonia (R04125, EC 2.1.2.10). Catalysed by glycine cleavage system T protein (aminomethyltransferase): Snas_4387, Snas_3617.
- 5,10-Methylenetetrahydrofolate <=> Tetrahydrofolate. 5,10-Methylenetetrahydrofolate + dUMP + NADPH + H+ <=> Tetrahydrofolate + dTMP + NADP+ (R06613, EC 2.1.1.148). Catalysed by thymidylate synthase (FAD): Snas_4274.
- 5,10-Methylenetetrahydrofolate => 5-Methyltetrahydrofolate. 5-Methyltetrahydrofolate + NAD+ <=> 5,10-Methylenetetrahydrofolate + NADH + H+ (R07168, EC 1.5.1.54). Catalysed by methylenetetrahydrofolate reductase (NADH): Snas_1819, Snas_5027.
- 5,10-Methenyltetrahydrofolate => Folinic acid. Folinic acid <=> 5,10-Methenyltetrahydrofolate + H2O (R02300, EC 2.1.2.10). Catalysed by glycine cleavage system T protein (aminomethyltransferase): Snas_4387, Snas_3617.
- Folinic acid => 5,10-Methenyltetrahydrofolate. ATP + Folinic acid + H+ <=> ADP + Orthophosphate + 5,10-Methenyltetrahydrofolate (R02301, EC 6.3.3.2). Catalysed by 5-formyltetrahydrofolate cyclo-ligase: Snas_2006, Snas_6323.
- 5,10-Methenyltetrahydrofolate => Tetrahydrofolate. 5'-Phosphoribosylglycinamide + 5,10-Methenyltetrahydrofolate + H2O <=> 5'-Phosphoribosyl-N-formylglycinamide + Tetrahydrofolate (R04326, EC 2.1.2.2). Catalysed by phosphoribosylglycinamide formyltransferase 1: Snas_0610.
- 10-Formyltetrahydrofolate => Tetrahydrofolate. 10-Formyltetrahydrofolate + H2O <=> Formate + Tetrahydrofolate (R00944, EC 3.5.1.10). Catalysed by formyltetrahydrofolate deformylase: Snas_5200.
- 10-Formyltetrahydrofolate => Tetrahydrofolate. L-Methionyl-tRNA + 10-Formyltetrahydrofolate <=> Tetrahydrofolate + N-Formylmethionyl-tRNA (R03940, EC 2.1.2.9). Catalysed by methionyl-tRNA formyltransferase: Snas_2575, Snas_2439.
- 10-Formyltetrahydrofolate <=> Tetrahydrofolate. 10-Formyltetrahydrofolate + 5'-Phosphoribosylglycinamide <=> Tetrahydrofolate + 5'-Phosphoribosyl-N-formylglycinamide (R04325, EC 2.1.2.2). Catalysed by phosphoribosylglycinamide formyltransferase 1: Snas_0610.
- 10-Formyltetrahydrofolate <=> Tetrahydrofolate. 10-Formyltetrahydrofolate + 1-(5'-Phosphoribosyl)-5-amino-4-imidazolecarboxamide <=> Tetrahydrofolate + 1-(5'-Phosphoribosyl)-5-formamido-4-imidazolecarboxamide (R04560, EC 2.1.2.3). Catalysed by phosphoribosylaminoimidazolecarboxamide formyltransferase / IMP cyclohydrolase: Snas_0614.

## Modules complete in this genome
- Methionine degradation (M00035)
- C1-unit interconversion, prokaryotes (M00140)
- Betaine biosynthesis, choline => betaine (M00555)
- Glycine cleavage system (M00621)
